Pathway: Necroptosis - Zonotrichia albicollis (white-throated sparrow)
KEGG pathway zab04217
Organism: Zonotrichia albicollis (white-throated sparrow) (Eukaryotes > Animals > Birds > Passeriformes)
Genes are placed on KEGG's reference pathway by orthology. The organism may not use every step.
Class: Cellular Processes > Cell growth and death

Necroptosis is a programmed form of necrosis. It can be initiated by different stimuli, such as tumor necrosis factor (TNF), TNF-related apoptosis-inducing ligand (TRAIL), Fas ligand (FasL), interferon (IFN), LPS, viral DNA or RNA, DNA-damage agent and requires the kinase activity of receptor-interacting protein 1 (RIPK1) and RIPK3. Its execution involves ROS generation, calcium overload, the opening of the mitochondrial permeability transition pore, mitochondrial fission, inflammatory response and chromatinolysis. Necroptosis participates in many pathogenesis of diseases, including neurological diseases, retinal disorders, acute kidney injury, inflammatory diseases and microbial infections.

[Interactions and regulation (reference wiring, genes placed by orthology)]
* CYBB activates CAMK2A group (CAMK2A, CAMK2B, CAMK2G, CAMK2D).
* CAMK2A group indirectly activates the complex of SLC25A6/SLC25A4/SLC25A5 + VDAC1/VDAC2/VDAC3 + PPID.
* TNFSF10 activates 102071440 [TNFRSF10A_B].
* 102071440 [TNFRSF10A_B] activates RIPK1.
* TNFRSF1A activates TRADD.
* TRADD binds TRAF2/TRAF5 and RIPK1.
* TRAF2/TRAF5 binds BIRC2/XIAP.
* BIRC2/XIAP inhibits RIPK1 by ubiquitination.
* SPATA2/102065616 [SPATA2] activates CYLD/102070981 [CYLD].
* CYLD/102070981 [CYLD] activates RIPK1.
* FADD binds CASP8.
* CASP8 inhibits CYLD/102070981 [CYLD] and RIPK1.
* CFLAR inhibits CASP8.
* The complex of VDAC1/VDAC2/VDAC3 + PPID binds SLC25A6/SLC25A4/SLC25A5.
* FASLG activates FAS.
* IFNG group (IFNG, 102061452 [IFNA], 102064879 [IFNA], 102066024 [IFNB]) activates IFNAR1/IFNAR2/IFNGR1.
* IFNAR1/IFNAR2/IFNGR1 activates JAK1/JAK2/102064099 [JAK3].
* JAK1/JAK2/102064099 [JAK3] activates STAT1 group (STAT1, STAT3, STAT4, STAT6, 102066095 [STAT5B]).
* STAT1 group induces expression of EIF2AK2 and RIPK1.
* RIPK1 indirectly inhibits SLC25A6/SLC25A4/SLC25A5.
* EIF2AK2 activates RIPK1.
* SQSTM1 activates RIPK1.
* HSP90AB1/HSP90AA1 activates RIPK1.
* Calcium cation activates PLA2G4A group (PLA2G4A, PLA2G4F, PLA2G4B, 102072511 [PLA2G4], 102073047 [PLA2G4], 102062047 [PLA2G4], 102062215 [PLA2G4], 102061871 [PLA2G4], 102072694 [PLA2G4], 102072868 [PLA2G4]) and CAPN11/CAPN2.
* MAPK8/MAPK9/MAPK10 indirectly inhibits FTH1.
* PARP1 activates Calcium cation.
* CAPN11/CAPN2 activates BID.
* TLR3 activates TICAM1.
* HSP90AB1/HSP90AA1 activates MLKL.
* MLKL activates PGAM5.
* PGAM5 activates DNM1L by dephosphorylation.
* MACROH2A2 group (MACROH2A2, H2AX, MACROH2A1, H2AZ1, 102062888 [H2A], 102071592 [H2A], 102074451 [H2A], 113460293 [H2A]) binds the complex of AIFM1 + PPIA.
* CHMP2B group (CHMP2B, CHMP3, CHMP4B, CHMP4C, CHMP6, VPS4A, VPS4B, CHMP1B, CHMP1A, CHMP5, CHMP7) binds MLKL.
* MLKL activates TRPM7.

[Genes]
* TNFRSF1A (102065462): tumor necrosis factor receptor superfamily member 1A [K03158]
* TRADD (102075190): LOW QUALITY PROTEIN: tumor necrosis factor receptor type 1-associated DEATH domain protein [K03171]
* TRAF2 (102065720): TNF receptor-associated factor 2 [K03173; EC 2.3.2.27]
* TRAF5 (102073800): TNF receptor-associated factor 5 isoform X1 [K09849]
* RIPK1 (102066640): receptor-interacting serine/threonine-protein kinase 1 [K02861; EC 2.7.11.1]
* BIRC2 (102070517): baculoviral IAP repeat-containing protein 2 [K16060]
* XIAP (102072646): E3 ubiquitin-protein ligase XIAP isoform X1 [K04725; EC 2.3.2.27]
* SPATA2 (102065420): spermatogenesis-associated protein 2 [K17595]
* 102065616: uncharacterized protein LOC102065616 [K17595]
* CYLD (102074837): ubiquitin carboxyl-terminal hydrolase CYLD isoform X1 [K08601; EC 3.4.19.12]
* 102070981: ubiquitin carboxyl-terminal hydrolase CYLD [K08601; EC 3.4.19.12]
* FADD (102064080): FAS-associated death domain protein [K02373]
* CASP8 (102073459): caspase-8-like [K04398; EC 3.4.22.61]
* CASP8 (102073111): caspase-8 [K04398; EC 3.4.22.61]
* CFLAR (102073635): CASP8 and FADD-like apoptosis regulator [K04724]
* CYBB (102062410): cytochrome b-245 heavy chain [K21421; EC 1.-.-.-]
* CAMK2A (102074208): calcium/calmodulin-dependent protein kinase type II subunit alpha [K04515; EC 2.7.11.17]
* CAMK2B (102075434): calcium/calmodulin-dependent protein kinase type II subunit beta [K04515; EC 2.7.11.17]
* CAMK2G (102071389): calcium/calmodulin-dependent protein kinase type II subunit gamma isoform X2 [K04515; EC 2.7.11.17]
* CAMK2D (102063093): calcium/calmodulin-dependent protein kinase type II subunit delta isoform X1 [K04515; EC 2.7.11.17]
* SLC25A6 (102062202): ADP/ATP translocase 3 [K05863]
* SLC25A4 (102062578): ADP/ATP translocase 1 [K05863]
* SLC25A5 (102069754): ADP/ATP translocase 2 [K05863]
* PPID (102073356): peptidyl-prolyl cis-trans isomerase D [K05864; EC 5.2.1.8]
* VDAC1 (102062517): voltage-dependent anion-selective channel protein 1 [K05862]
* VDAC2 (102060788): voltage-dependent anion-selective channel protein 2 [K15040]
* VDAC3 (102073447): voltage-dependent anion-selective channel protein 3 isoform X1 [K15041]
* GLUD1 (102074141): glutamate dehydrogenase 1, mitochondrial [K00261; EC 1.4.1.3]
* 102068766: glutamine synthetase [K01915; EC 6.3.1.2]
* GLUL (102072733): glutamine synthetase isoform X2 [K01915; EC 6.3.1.2]
* PYGB (102073875): glycogen phosphorylase, brain form [K00688; EC 2.4.1.1]
* PYGL (102074443): glycogen phosphorylase, liver form [K00688; EC 2.4.1.1]
* MAPK8 (102060543): mitogen-activated protein kinase 8 isoform X3 [K04440; EC 2.7.11.24]
* MAPK9 (102068975): mitogen-activated protein kinase 9 isoform X1 [K04440; EC 2.7.11.24]
* MAPK10 (102070887): mitogen-activated protein kinase 10 isoform X1 [K04440; EC 2.7.11.24]
* FTH1 (102069955): ferritin heavy chain [K00522; EC 1.16.3.1]
* PLA2G4A (102074951): cytosolic phospholipase A2 isoform X2 [K16342; EC 3.1.1.4]
* PLA2G4F (102072333): cytosolic phospholipase A2 zeta [K16342; EC 3.1.1.4]
* 102072511: cytosolic phospholipase A2 epsilon-like [K16342; EC 3.1.1.4]
* 102073047: cytosolic phospholipase A2 epsilon [K16342; EC 3.1.1.4]
* 102062047: cytosolic phospholipase A2 epsilon [K16342; EC 3.1.1.4]
* 102062215: cytosolic phospholipase A2 epsilon [K16342; EC 3.1.1.4]
* 102061871: cytosolic phospholipase A2 epsilon [K16342; EC 3.1.1.4]
* 102072694: cytosolic phospholipase A2 epsilon [K16342; EC 3.1.1.4]
* 102072868: cytosolic phospholipase A2 epsilon [K16342; EC 3.1.1.4]
* PLA2G4B (102062568): cytosolic phospholipase A2 beta isoform X1 [K16342; EC 3.1.1.4]
* CAPN11 (102068890): calpain-11 [K01367; EC 3.4.22.52]
* CAPN2 (102073190): calpain-2 catalytic subunit [K03853; EC 3.4.22.53]
* MLKL (102066257): mixed lineage kinase domain-like protein isoform X2 [K08849; EC 2.7.11.1]
* PGAM5 (102070718): serine/threonine-protein phosphatase PGAM5, mitochondrial isoform X1 [K15637; EC 3.1.3.16]
* DNM1L (102068738): dynamin-1-like protein isoform X1 [K17065; EC 3.6.5.5]
* IL1B (102073217): interleukin-1 beta isoform X1 [K04519]
* CHMP2B (102072486): charged multivesicular body protein 2b [K12192]
* CHMP3 (102071664): charged multivesicular body protein 3 [K12193]
* CHMP4B (102068946): charged multivesicular body protein 4b [K12194]
* CHMP4C (102074631): charged multivesicular body protein 4c [K24782]
* CHMP6 (102067934): charged multivesicular body protein 6 [K12195]
* VPS4A (102071083): vacuolar protein sorting-associated protein 4A [K12196]
* VPS4B (102062220): vacuolar protein sorting-associated protein 4B isoform X1 [K12196]
* CHMP1B (102061151): charged multivesicular body protein 1b [K12197]
* CHMP1A (102066567): charged multivesicular body protein 1a [K12197]
* CHMP5 (102071048): charged multivesicular body protein 5 [K12198]
* CHMP7 (106630435): charged multivesicular body protein 7 [K15053]
* TRPM7 (102069818): transient receptor potential cation channel subfamily M member 7 [K04982; EC 2.7.11.1]
* HMGB1 (102067646): high mobility group protein B1 [K10802]
* TNFSF10 (102067007): tumor necrosis factor ligand superfamily member 10 [K04721]
* 102071440: tumor necrosis factor receptor superfamily member 10A [K04722]
* FASLG (102065064): tumor necrosis factor ligand superfamily member 6 [K04389]
* FAS (102068861): tumor necrosis factor receptor superfamily member 6 [K04390]
* 102061452: interferon beta [K05414]
* 102064879: interferon alpha-1 [K05414]
* 102066024: interferon [K05415]
* IFNG (102062818): interferon gamma [K04687]
* IFNAR1 (102074021): interferon alpha/beta receptor 1 [K05130]
* IFNAR2 (102067224): interferon alpha/beta receptor 2 [K05131]
* IFNGR1 (102062242): interferon gamma receptor 1 [K05132]
* JAK1 (102069725): tyrosine-protein kinase JAK1 [K11217; EC 2.7.10.2]
* JAK2 (102075359): tyrosine-protein kinase JAK2 [K04447; EC 2.7.10.2]
* 102064099: tyrosine-protein kinase JAK3 [K11218; EC 2.7.10.2]
* STAT1 (102075199): signal transducer and activator of transcription 1-alpha/beta [K11220]
* STAT3 (102062617): signal transducer and activator of transcription 3 [K04692]
* STAT4 (102075479): signal transducer and activator of transcription 4 [K11222]
* 102066095: signal transducer and activator of transcription 5B isoform X1 [K11224]
* STAT6 (102061927): signal transducer and activator of transcription 6 [K11225]
* EIF2AK2 (102065214): interferon-induced, double-stranded RNA-activated protein kinase [K16195; EC 2.7.11.1]
* TLR4 (102066609): toll-like receptor 4 [K10160]
* TICAM1 (102062494): TIR domain-containing adapter molecule 1 [K05842]
* TLR3 (102064734): toll-like receptor 3 [K05401]
* SQSTM1 (102072059): sequestosome-1 isoform X1 [K14381]
* HSP90AB1 (102067975): heat shock protein HSP 90-beta isoform X1 [K04079]
* HSP90AA1 (102060971): heat shock protein HSP 90-alpha [K04079]
* TNFAIP3 (102062598): tumor necrosis factor alpha-induced protein 3 isoform X1 [K11859; EC 3.4.19.12]
* PARP1 (102069891): poly [ADP-ribose] polymerase 1 [K24070; EC 2.4.2.30]
* BID (102069324): BH3-interacting domain death agonist [K04726]
* AIFM1 (102073603): apoptosis-inducing factor 1, mitochondrial [K04727; EC 1.-.-.-]
* 102062888: histone H2A-beta, sperm-like [K11251]
* 102071592: histone H2A-IV-like [K11251]
* MACROH2A2 (102063554): core histone macro-H2A.2 [K11251]
* 102074451: histone H2A.J [K11251]
* H2AX (102073952): histone H2A [K11251]
* MACROH2A1 (102064113): core histone macro-H2A.1 isoform X1 [K11251]
* H2AZ1 (102071882): histone H2A.Z isoform X1 [K11251]
* 113460293: histone H2A-IV-like [K11251]
* PPIA (102074183): peptidyl-prolyl cis-trans isomerase A [K03767; EC 5.2.1.8]
* BCL2 (102071693): apoptosis regulator Bcl-2 [K02161]
